Organism: Oceanisphaera psychrotolerans. Proteins placed by automatic annotation (unreviewed entries).

Sub-pathway: XMP from xanthine
Step 1 of 1: xanthine phosphoribosyltransferase (EC 2.4.2.22); hypoxanthine phosphoribosyltransferase (EC 2.4.2.8). Genes: gpt (BFR47_09845, A0A1J4QHC8)
  XMP + diphosphate = xanthine + 5-phospho-alpha-D-ribose 1-diphosphate [RHEA:10800]
  GMP + diphosphate = guanine + 5-phospho-alpha-D-ribose 1-diphosphate [RHEA:25424]
  IMP + diphosphate = hypoxanthine + 5-phospho-alpha-D-ribose 1-diphosphate [RHEA:17973]

Pathway: XMP biosynthesis via salvage pathway (purine metabolism) in Oceanisphaera psychrotolerans.
